NUCB1
Organism: Drosophila melanogaster
Protein name: Nucleobindin

Receptors in cell-cell communication lists:
1. CG8773: listed by FlyPhoneDB2; other; moderate rank; prediction
2. SP1029: listed by FlyPhoneDB2; other; moderate rank; prediction